L-tryptophan biosynthesis in Chthoniobacter flavus Ellin428

Class: Amino-acid biosynthesis. Proteins placed by automatic annotation (unreviewed entries).

Sub-pathway: L-tryptophan from chorismate
Step 1 of 5: anthranilate synthase (EC 4.1.3.27). Genes: trpE (CfE428DRAFT_0599, B4CVB2)
  chorismate + L-glutamine = anthranilate + pyruvate + L-glutamate + H(+) [RHEA:21732]
Step 2 of 5: anthranilate phosphoribosyltransferase (EC 2.4.2.18). Genes: trpD (CfE428DRAFT_2629, B4D128)
  N-(5-phospho-beta-D-ribosyl)anthranilate + diphosphate = 5-phospho-alpha-D-ribose 1-diphosphate + anthranilate [RHEA:11768]
Step 3 of 5: phosphoribosylanthranilate isomerase (EC 5.3.1.24). Genes: trpF (CfE428DRAFT_5734, B4D9V7)
  N-(5-phospho-beta-D-ribosyl)anthranilate = 1-(2-carboxyphenylamino)-1-deoxy-D-ribulose 5-phosphate [RHEA:21540]
Step 4 of 5: indole-3-glycerol-phosphate synthase (EC 4.1.1.48). Genes: trpC (CfE428DRAFT_6074, B4DAY3)
  1-(2-carboxyphenylamino)-1-deoxy-D-ribulose 5-phosphate + H(+) = (1S,2R)-1-C-(indol-3-yl)glycerol 3-phosphate + CO2 + H2O [RHEA:23476]
Step 5 of 5: tryptophan synthase (EC 4.2.1.20). Genes: trpA (CfE428DRAFT_0832, B4CVZ5), trpB (CfE428DRAFT_4159, B4D5H0)
  (1S,2R)-1-C-(indol-3-yl)glycerol 3-phosphate + L-serine = D-glyceraldehyde 3-phosphate + L-tryptophan + H2O [RHEA:10532]
